jasmonoyl-L-isoleucine inactivation

Organism: Medicago truncatula
Source: MtruncatulaCyc table of 20230103 (computationally predicted pathway/genome database)

Identifier: PWY-7859
Pathway class: Metabolite Inactivation
Linked pathways: (+)-7-epi-jasmonoyl-L-isoleucine -> jasmonoyl-amino acid conjugates biosynthesis I
Expected taxonomic range: Viridiplantae
Expected taxonomic range: Viridiplantae
References: PMID 27459369, 17995915, 21576464, 25210037, 24467969, 12637544

Summary (from the reference record of this pathway):
Jasmonates, including the conjugate jasmonoyl-L-isoleucine (JA-ILe), are an important class of compounds, related to jasmonic acid, found in many, if not all, plant species. These compounds may participate in a number of biological processes including resistance to herbivores and some pathogens, senescence, reproductive development, and protection against ozone [PMID 16807821, 17513307, 19025383]. The hormonal action of jasmonate is controlled by the precise balance between its biosynthesis and inactivation. One of the main inactivation pathways is the oxidation of jasmonoyl-L-isoleucine at the C-12 position. Three successive oxidation steps, catalyzed by cytochromes P450 CYP94B3 and CYP94C1, can convert the compound to (+)-7-epi-12-hydroxyjasmonoyl-L-isoleucine (12-OHJA), (+)-7-epi-12-oxojasmonoyl-L-isoleucine and (+)-7-epi-12-hydroxy-12-oxojasmonoyl-L-isoleucine [PMID 22215670, 26164240]. The biological role of 12-OHJA is ambiguous. It has been shown to induce tuber formation in potatoes. It appears not to effect root growth and germination in tomato [PMID 17995915], although it does prompt distinct sets of transcriptional changes in that plant [PMID 17995915]. 12OH-JA-Ile is less effective than JA-Ile in promoting COI1-JAZ interaction, although it still maintains some activity as a receptor ligand [PMID 21576464]. 12COOH-JA-Ile, on the other hand, is completely inactive in promoting COI1-JAZ interaction [PMID 25210037]. A branching point exists at the level of (+)-7-epi-12-hydroxyjasmonoyl-L-isoleucine due to the action of hydrolases encoded by the ILL4 and ILL6 genes, which liberate the isoleucyl group, generating cis-tuberonic acid, which so far appears to be inactive. cis-tuberonic acid is known to be sulfated into a 12-hydroxyjasmonate sulfate (12-OHJA) [PMID 17995915] and glucosylated into cis-tuberonic acid glucoside [PMID 24467969]. No biological activity has been attributed to the sulfated 12-OHJA derivative. Unlike methyl JA, a 12-hydroxyjasmonate sulfate does not inhibit germination or root elongation in tomato seedlings [PMID 17995915]. Its fate is also not clear, but it is not likely to be a hydrolyzable storage form of hydroxyjasmonate because the Arabidopsis genome is not predicted to encode sulfatases [PMID 12637544].

Reaction steps:
1. (+)-7-epi-jasmonoyl-L-isoleucine + NADPH + dioxygen + H+ => (+)-7-epi-12-hydroxyjasmonoyl-L-isoleucine + NADP+ + H2O (EC 1.14.13; RXN-12421)
   enzyme: jasmonoyl-L-amino acid 12-hydroxylase, encoded by MtrunA17_Chr7g0260831, MtrunA17_Chr7g0260821, MtrunA17_Chr7g0255131, MtrunA17_Chr7g0225531, MtrunA17_Chr3g0119681, MtrunA17_Chr2g0308951, MtrunA17_Chr1g0184481, MtrunA17_Chr1g0184471, MtrunA17_Chr1g0184461, MtrunA17_Chr1g0184421
2. (+)-7-epi-12-hydroxyjasmonoyl-L-isoleucine + a reduced [NADPH-hemoprotein reductase] + dioxygen => (+)-7-epi-12-oxojasmonoyl-L-isoleucine + an oxidized [NADPH-hemoprotein reductase] + 2 H2O (RXN-18479)
   no enzyme is linked to this step in the database
3. (+)-7-epi-12-oxojasmonoyl-L-isoleucine + a reduced [NADPH-hemoprotein reductase] + dioxygen => (+)-7-epi-12-hydroxy-12-oxojasmonoyl-L-isoleucine + H2O + an oxidized [NADPH-hemoprotein reductase] + H+ (RXN-18480)
   no enzyme is linked to this step in the database
4. (+)-7-epi-12-hydroxyjasmonoyl-L-isoleucine + H2O => cis-tuberonic acid + L-isoleucine (EC 3.5.1.127; RXN-18481)
   enzyme: jasmonoyl-L-isoleucine hydrolase, encoded by MtrunA17_Chr1g0158601, MtrunA17_Chr2g0328461, MtrunA17_Chr2g0328471, MtrunA17_Chr2g0328481, MtrunA17_Chr2g0330661, MtrunA17_Chr2g0330671, MtrunA17_Chr2g0330711, MtrunA17_Chr2g0330721, MtrunA17_Chr3g0124881, MtrunA17_Chr3g0128101, MtrunA17_Chr3g0128121, MtrunA17_Chr3g0128141, MtrunA17_Chr8g0341471, MtrunA17_Chr8g0364301, MtrunA17_Chr8g0364461, MtrunA17_Chr8g0371561
   follows step 1
5. UDP-α-D-glucose + cis-tuberonic acid => cis-tuberonic acid glucoside + UDP + H+ (EC 2.4.1.-; RXN-18482)
   no enzyme is linked to this step in the database
6. tuberonic acid + 3'-phosphoadenylyl-sulfate => adenosine 3',5'-bisphosphate + a 12-hydroxyjasmonate sulfate + H+ (EC 2.8.2; RXN-10451)
   enzyme: 12-hydroxyjasmonate sulfotransferase, encoded by MtrunA17_Chr3g0081701, MtrunA17_Chr3g0091901, MtrunA17_Chr7g0215691, MtrunA17_Chr7g0215701, MtrunA17_Chr8g0340661, MtrunA17_Chr8g0351331, MtrunA17_Chr8g0353591, MtrunA17_Chr8g0353631, MtrunA17_Chr8g0353691, MtrunA17_Chr8g0353721, MtrunA17_Chr8g0353731, MtrunA17_Chr8g0353861, MtrunA17_Chr8g0353871, MtrunA17_Chr8g0353921, MtrunA17_Chr8g0354381
   follows step 4

Genes (41): MtrunA17_Chr7g0260831, MtrunA17_Chr7g0260821, MtrunA17_Chr7g0255131, MtrunA17_Chr7g0225531, MtrunA17_Chr3g0119681, MtrunA17_Chr2g0308951, MtrunA17_Chr1g0184481, MtrunA17_Chr1g0184471, MtrunA17_Chr1g0184461, MtrunA17_Chr1g0184421, MtrunA17_Chr1g0158601, MtrunA17_Chr2g0328461, MtrunA17_Chr2g0328471, MtrunA17_Chr2g0328481, MtrunA17_Chr2g0330661, MtrunA17_Chr2g0330671, MtrunA17_Chr2g0330711, MtrunA17_Chr2g0330721, MtrunA17_Chr3g0124881, MtrunA17_Chr3g0128101, MtrunA17_Chr3g0128121, MtrunA17_Chr3g0128141, MtrunA17_Chr8g0341471, MtrunA17_Chr8g0364301, MtrunA17_Chr8g0364461, MtrunA17_Chr8g0371561, MtrunA17_Chr3g0081701, MtrunA17_Chr3g0091901, MtrunA17_Chr7g0215691, MtrunA17_Chr7g0215701, MtrunA17_Chr8g0340661, MtrunA17_Chr8g0351331, MtrunA17_Chr8g0353591, MtrunA17_Chr8g0353631, MtrunA17_Chr8g0353691, MtrunA17_Chr8g0353721, MtrunA17_Chr8g0353731, MtrunA17_Chr8g0353861, MtrunA17_Chr8g0353871, MtrunA17_Chr8g0353921, MtrunA17_Chr8g0354381
